Xanthomonas sacchari HR1-32
===========================

Carbohydrate-active enzymes of this genome, by CAZy family (locus or protein name [GenBank protein]).
Taxonomy ID: 56458
Lineage: cellular organisms; Bacteria; Pseudomonadati; Pseudomonadota; Gammaproteobacteria; Lysobacterales; Lysobacteraceae; Xanthomonas
Glycoside Hydrolases (GH) in 84 proteins; GlycosylTransferases (GT) in 38 proteins; Polysaccharide Lyases (PL) in 3 proteins; Carbohydrate Esterases (CE) in 6 proteins; Carbohydrate-Binding Modules (CBM) in 17 proteins

GH2
  NG831_15555 [UYK65601.1]
  NG831_06970 [UYK67892.1]
GH3
  NG831_06965 [UYK67891.1]
  NG831_09090 [UYK68260.1]
  NG831_16195 [UYK65712.1]
  NG831_12030 (fragment) [UYK68650.1]
  NG831_02460 [UYK67091.1]
  NG831_02570 [UYK68552.1]
  NG831_02545 [UYK68551.1]
GH4
  NG831_06935 [UYK67889.1]
GH5
  NG831_00810 [UYK66804.1]
  NG831_01900 [UYK68545.1]
  NG831_00820 [UYK66806.1]
  NG831_00815 [UYK66805.1]
  NG831_20150 [UYK66394.1]
GH5+CBM2
  NG831_19485 [UYK66276.1]
  NG831_19480 [UYK66275.1]
GH8
  NG831_18315 (BcsZ) [UYK66063.1]
GH9
  NG831_14210 [UYK65363.1]
GH12
  NG831_04470 [UYK67451.1]
GH13
  NG831_03505 (TreS) [UYK67276.1]
  NG831_08720 [UYK68618.1]
  NG831_08695 [UYK68188.1]
  NG831_04540 [UYK67463.1]
  NG831_18030 [UYK68717.1]
GH15
  NG831_20765 [UYK66498.1]
GH18
  NG831_07200 [UYK68601.1]
  NG831_06980 [UYK68594.1]
GH19
  NG831_19565 [UYK66291.1]
GH23
  NG831_19510 [UYK66281.1]
  NG831_08460 [UYK68147.1]
  NG831_04315 [UYK67425.1]
GH23+CBM50
  NG831_16710 [UYK65798.1]
  NG831_14730 [UYK65451.1]
GH28
  NG831_04085 [UYK67380.1]
GH29
  NG831_06985 [UYK67893.1]
  NG831_15560 [UYK68688.1]
  NG831_06840 (fragment) [UYK67871.1]
GH30
  NG831_19610 [UYK66300.1]
GH31+CBM32+CBM51
  NG831_03160 [UYK67215.1]
GH33
  NG831_06835 [UYK67870.1]
GH35
  NG831_12215 [UYK65016.1]
  NG831_06920 [UYK67886.1]
GH37
  NG831_19505 (TreA) [UYK66280.1]
GH42
  NG831_19600 [UYK66298.1]
GH43
  NG831_02580 [UYK68553.1]
  NG831_14285 [UYK68673.1]
  NG831_00930 (fragment) [UYK66828.1]
  NG831_14305 [UYK68674.1]
GH43+CBM32
  NG831_00925 (fragment) [UYK66827.1]
GH43+CBM91
  NG831_02565 [UYK67109.1]
GH51
  NG831_15660 [UYK65620.1]
GH53
  NG831_15550 [UYK65600.1]
  NG831_04165 [UYK67396.1]
GH73
  NG831_11235 (FlgJ) [UYK64858.1]
GH77
  NG831_03810 (MalQ) [UYK67330.1]
GH84
  NG831_19865 [UYK66344.1]
GH92
  NG831_03560 [UYK67285.1]
  NG831_03495 [UYK67275.1]
  NG831_03570 [UYK67287.1]
  NG831_06925 [UYK67887.1]
GH97
  NG831_08705 [UYK68190.1]
GH103
  NG831_04110 (MltB) [UYK67385.1]
  NG831_00745 [UYK66796.1]
GH108
  NG831_15325 [UYK65562.1]
  NG831_09725 [UYK68367.1]
  NG831_06580 [UYK67826.1]
GH109
  NG831_03170 [UYK67217.1]
GH113
  NG831_18345 [UYK68722.1]
GH121
  NG831_14310 (fragment) [UYK68675.1]
GH125
  NG831_06930 [UYK67888.1]
GH127
  NG831_13905 [UYK65311.1]
GH144
  NG831_13230 [UYK68663.1]
GH146
  NG831_14295 [UYK65378.1]
GH186
  NG831_21570 [UYK66644.1]
GHnc
  NG831_02615 [UYK67116.1]
  NG831_16515 (MltG) [UYK65768.1]
  NG831_04115 [UYK67386.1]
GHnc+GH13
  NG831_03500 [UYK68561.1]
GT2
  NG831_10915 [UYK64798.1]
  NG831_16570 [UYK65778.1]
  NG831_03435 [UYK67264.1]
  NG831_05870 [UYK67699.1]
  NG831_03850 (MdoH) [UYK67337.1]
  NG831_18365 [UYK66070.1]
  NG831_21090 [UYK66556.1]
  NG831_20810 [UYK66505.1]
  NG831_07140 [UYK67920.1]
  NG831_18690 [UYK66129.1]
  NG831_19365 [UYK66253.1]
  NG831_18355 [UYK68723.1]
  NG831_18685 [UYK66128.1]
GT2+GT2+GT4
  NG831_11360 [UYK68642.1]
GT4
  NG831_08800 [UYK68205.1]
  NG831_04635 [UYK67482.1]
  NG831_10875 [UYK64790.1]
  NG831_16835 [UYK65814.1]
  NG831_05520 [UYK67639.1]
  NG831_10880 [UYK64791.1]
GT5
  NG831_03825 (GlgA) [UYK67332.1]
GT26
  NG831_08825 [UYK68210.1]
GT28
  NG831_18100 (MurG) [UYK66032.1]
GT30
  NG831_04650 (WaaA) [UYK67485.1]
GT41
  NG831_17390 [UYK65908.1]
GT51
  NG831_05130 [UYK67567.1]
  NG831_07135 (MtgA) [UYK68598.1]
  NG831_16350 (PbpC) [UYK65742.1]
  NG831_06715 (MrcB) [UYK67848.1]
GT70
  NG831_08815 (fragment) [UYK68208.1]
GT94
  NG831_08805 [UYK68206.1]
GT119
  NG831_18105 (FtsW) [UYK66033.1]
  NG831_04075 (RodA) [UYK67378.1]
GT121
  NG831_03430 [UYK67263.1]
  NG831_04640 [UYK67483.1]
GTnc
  NG831_18395 [UYK66075.1]
  NG831_03425 [UYK67262.1]
PL1
  NG831_07435 [UYK67970.1]
  NG831_18530 [UYK66099.1]
PL4
  NG831_04480 [UYK67453.1]
CE8
  NG831_13515 [UYK65240.1]
CE9
  NG831_04300 (NagA) [UYK67422.1]
  NG831_03130 [UYK67209.1]
CE11
  NG831_18070 (LpxC) [UYK66026.1]
CE12
  NG831_00440 [UYK66740.1]
CE20
  NG831_02560 [UYK67108.1]
CBM32
  NG831_21390 [UYK66611.1]
CBM48+GH13
  NG831_03510 (GlgB) [UYK67277.1]
  NG831_03795 (GlgX) [UYK67328.1]
  NG831_03815 (TreZ) [UYK67331.1]
  NG831_12340 (GlgX) [UYK65036.1]
CBM50
  NG831_03400 [UYK67258.1]
  NG831_03120 [UYK67207.1]
  NG831_12625 [UYK65083.1]
CBM63
  NG831_04270 [UYK67417.1]